EMBL GEMs Flavobacterium johnsoniae UW101 UW101 ATCC 17061: genome-scale metabolic model of Flavobacterium johnsoniae UW101 UW101 ATCC 17061
Built automatically with CarveMe from the RefSeq genome (Machado et al. 2018, PMID 30192979).

The model has 1677 reactions, 1169 metabolites and 719 genes. Metabolites by compartment: cytosol 804, periplasm 198, extracellular space 167.
The model file names no subsystems; reactions are grouped by the subsystem or pathway that their identifiers have in BiGG, VMH, KEGG or MetaCyc, so a group may be only a fragment of its pathway.

Subsystems (reactions, genes):
- Exchange and demand reactions: 170, 0
- Transport, Inner Membrane: 137, 39
- Cofactor and Prosthetic Group Biosynthesis: 115, 95
- Cell Envelope Biosynthesis: 113, 38
- Nucleotide Salvage Pathway: 95, 48
- Transport, Outer Membrane Porin: 87, 6
- Alternate Carbon Metabolism: 86, 76
- Glycerophospholipid metabolism: 79, 12
- Transport: 65, 37
- Membrane Lipid Metabolism: 51, 25
- Transport, extracellular: 43, 18
- Inorganic Ion Transport and Metabolism: 35, 18
- Murein Recycling: 33, 18
- Arginine and proline metabolism: 26, 22
- Purine and Pyrimidine Biosynthesis: 23, 23
- Reactions with no subsystem: 23, 14
- Methionine Metabolism: 21, 16
- Glycolysis / Gluconeogenesis: 21, 24
- Tyrosine, Tryptophan, and Phenylalanine Metabolism: 21, 24
- Transport, Outer Membrane: 19, 4
- Valine, leucine, and isoleucine metabolism: 19, 16
- Lysine metabolism: 16, 9
- Cysteine Metabolism: 15, 21
- Histidine metabolism: 15, 14
- Lipopolysaccharide Biosynthesis / Recycling: 15, 13
- Citric Acid Cycle: 14, 15
- Folate Metabolism: 14, 9
- Oxidative Phosphorylation: 14, 21
- Amino acids and related molecules: 13, 8
- Fatty acid synthesis: 13, 7
- Pentose phosphate pathway: 12, 14
- Threonine and Lysine Metabolism: 11, 10
- Nitrogen metabolism: 10, 7
- Pyruvate metabolism: 9, 8
- Murein Biosynthesis: 9, 6
- Alanine and Aspartate Metabolism: 8, 12
- Glycine and Serine Metabolism: 8, 10
- Lipids: 7, 7
- Anaplerotic Reactions: 7, 8
- Tyrosine metabolism: 6, 4
- Sulfur metabolism: 6, 4
- Mannan Metabolism: 6, 2
- Xylan Metabolism: 6, 4
- 4 hydroxyphenylacetate catabolism: 5, 1
- Galactose metabolism: 5, 3
- Amino Acid Metabolism: 5, 3
- Methylglyoxal Metabolism: 5, 7
- Aromatic Compound degradation: 5, 0
- Valine, leucine and isoleucine degradation: 5, 2
- Glutamate metabolism: 5, 8
- Pyrimidine metabolism: 4, 3
- Central Metabolism: 4, 7
- Fatty Acid Degradation: 3, 4
- Riboflavin metabolism: 3, 3
- Vitamins and Cofactor Biosynthesis: 3, 2
- Butanoate metabolism: 3, 3
- Nucleotides and nucleic acids: 3, 2
- Nucleotide Metabolism: 3, 3
- Starch and sucrose metabolism: 3, 5
- Sterol Biosynthesis: 3, 1
- Fatty acid activation: 3, 1
- Fatty Acid Metabolism: 3, 1
- Carbohydrates and related molecules: 3, 2
- Glycine, serine, alanine, and threonine metabolism: 3, 2
- NAD Metabolism: 3, 5
- PHAs Metabolism: 2, 0
- Nucleotides: 2, 3
- TCA cycle: 2, 2
- Glycerolipid metabolism: 2, 4
- Redox Metabolism: 2, 2
- Tryptophan metabolism: 2, 3
- Purine metabolism: 2, 2
- Folate biosynthesis: 2, 1
- Polyprenyl Metabolism: 2, 1
- Energy Metabolism: 2, 3
- Glucan Metabolism: 2, 3
- Glyoxylate Metabolism: 2, 1
- Glutathione metabolism: 2, 1
- Laminarine Metabolism: 2, 3
- Biomass and maintenance functions: 2, 3
- Gluconeogenesis: 2, 1
- Respiration: 2, 2
- Pentose and glucuronate interconversions: 2, 1
- Fructose and mannose metabolism: 2, 2
- Glycogen and sucrose metabolism: 2, 2
- Ubiquinone and other terpenoid-quinone biosynthesis: 1, 1
- Urea cycle and metabolism of amino groups: 1, 1
- Carbohydrate Metabolism: 1, 0
- Coenzymes and prosthetic groups: 1, 1
- IMP Biosynthesis: 1, 2
- Starch metabolism: 1, 1
- Phenylalanine, tyrosine and tryptophan biosynthesis: 1, 2
- Urea cycle/amino group metabolism: 1, 1
- Transport, ABC system: 1, 0
- Alternate Carbon and Nitrogen source, Amines and Polyamines Metabolism: 1, 1
- Lysine biosynthesis: 1, 1
- UTP/CTP de novo Synthesis: 1, 0
- Tetrahydrobiopterin: 1, 1
- Glycolysis: 1, 0
- Membrane Metabolism: 1, 0
- Glyoxylate and dicarboxylate metabolism: 1, 1
- Glycogen Metabolism: 1, 1
- Other Amino Acid Metabolism: 1, 1
- Terpenoid backbone biosynthesis: 1, 1
- Fatty acid elongation: 1, 2
- Respiratory chain: 1, 1
- 1 2 Propanediol Catabolism: 1, 0
- Nicotinate and nicotinamide metabolism: 1, 1
- Other: 1, 0
- Nitrite metabolism: 1, 1
- Photorespiration/Glyoxylate Degredation: 1, 1
- Aromatic Acid Breakdown: 1, 1
- Homogentisate Pathway: 1, 1
- Vitamin B6 metabolism: 1, 1
- Pyridoxine Metabolism: 1, 1
- Raffinose Metabolism: 1, 1
- Alternate Carbon source: 1, 1
- Secondary transporters: 1, 1
- Alanine, aspartate and glutamate metabolism: 1, 0
- Phosphate and sulfur: 1, 1
- Lipopolysaccharide biosynthesis: 1, 1
- Cofactor and Prosthetic Group Metabolism: 1, 3
- Aminosugar metabolism: 1, 1
- UREA CYCLE: 1, 6

Biomass reaction Biomass reaction: 0.000215957 10-Formyltetrahydrofolate + 0.497466 L-Alanine + 0.000215957 S-Adenosyl-L-methionine + 0.286451 L-Arginine + 0.233442 L-Asparagine + 0.233442 L-Aspartate + 52.4155 ATP + 0.00504062 Calcium + 0.00504062 Chloride + 0.000557809 Coenzyme A + 9.68419e-05 Co2+ + 0.129292 CTP + 0.000686609 Cu2+ + 0.0886878 L-Cysteine + 0.0253397 DATP + 0.0261638 DCTP + 0.0261638 DGTP + 0.0253397 DTTP + 0.000215957 Flavin adenine dinucleotide oxidized + 0.00650293 Fe2+ + 0.00756142 Fe3+ + 0.254849 L-Glutamine + 0.254849 L-Glutamate + 0.59329 Glycine + 0.208303 GTP + 47.0666 H2O + 0.0917461 L-Histidine + 0.281354 L-Isoleucine + 0.189029 Potassium + 0.436303 L-Leucine + 0.332324 L-Lysine + 0.148832 L-Methionine + 0.00840103 Magnesium + 0.000215957 5,10-Methylenetetrahydrofolate + 0.000669178 Mn2+ + 9.68419e-05 Menaquinol 8 + 0.00177318 Nicotinamide adenine dinucleotide + 0.000432883 Nicotinamide adenine dinucleotide phosphate + 0.179414 L-Phenylalanine + 0.214074 L-Proline + 0.000215957 Pyridoxal 5'-phosphate + 0.000215957 Riboflavin + 0.208977 L-Serine + 0.004201 Sulfate + 0.000215957 5,6,7,8-Tetrahydrofolate + 0.000215957 Thiamine diphosphate + 0.245675 L-Threonine + 0.0550478 L-Tryptophan + 0.133541 L-Tyrosine + 0.0968419 Undecaprenyl-diphospho-N-acetylmuramoyl-(N-acetylglucosamine)-L-ala-D-glu-meso-2,6-diaminopimeloyl-D-ala-D-ala + 0.139553 UTP + 0.409798 L-Valine + 0.000330231 Zinc => 52.2462 ADP + 52.2462 H+ + 52.242 Phosphate + 0.749462 Diphosphate